Organism: Arabidopsis thaliana
Source: MapMan bin assignment (MapMan store resource 532)

Genes assigned to this bin (1):
- AUG5 (HAUS augmin-like complex subunit)

MapMan bin: Cytoskeleton organisation > microtubular network > microtubule Tubulin heterodimer formation > Augmin gamma-Tubulin Ring Complex recruiting complex > component AUG5
Identifier: 20.1.2.2.5
Parent bin: Cytoskeleton organisation > microtubular network > microtubule Tubulin heterodimer formation > Augmin gamma-Tubulin Ring Complex recruiting complex
